Regulon: Carubv10006457m.g targets
Species: Capsella rubella
Database: PlantRegMap
Method: promoter scan with the factor's binding motif, no further support

Genes with the motif in their promoter (1381):
Carubv10002557m.g, Carubv10023069m.g, Carubv10015068m.g, Carubv10012023m.g, Carubv10013552m.g, Carubv10006481m.g, Carubv10016396m.g, Carubv10021367m.g, Carubv10019567m.g, Carubv10023428m.g, Carubv10019350m.g, Carubv10004649m.g, Carubv10011518m.g, Carubv10003384m.g, Carubv10026928m.g, Carubv10005471m.g, Carubv10028229m.g, Carubv10008729m.g, Carubv10015865m.g, Carubv10000508m.g, Carubv10012545m.g, Carubv10023153m.g, Carubv10006700m.g, Carubv10005744m.g, Carubv10000909m.g,
Carubv10022471m.g, Carubv10007413m.g, Carubv10015292m.g, Carubv10001657m.g, Carubv10000237m.g, Carubv10023970m.g, Carubv10002775m.g, Carubv10001126m.g, Carubv10009793m.g, Carubv10015628m.g, Carubv10001838m.g, Carubv10015187m.g, Carubv10009063m.g, Carubv10021307m.g, Carubv10024509m.g, Carubv10011865m.g, Carubv10008360m.g, Carubv10009015m.g, Carubv10026133m.g, Carubv10013218m.g, Carubv10016687m.g, Carubv10018988m.g, Carubv10003535m.g, Carubv10016747m.g, Carubv10019647m.g,
Carubv10015378m.g, Carubv10019581m.g, Carubv10019270m.g, Carubv10008229m.g, Carubv10023490m.g, Carubv10015744m.g, Carubv10014649m.g, Carubv10024378m.g, Carubv10006809m.g, Carubv10022530m.g, Carubv10007177m.g, Carubv10023005m.g, Carubv10006790m.g, Carubv10012716m.g, Carubv10028253m.g, Carubv10023123m.g, Carubv10009215m.g, Carubv10022991m.g, Carubv10000893m.g, Carubv10014186m.g, Carubv10007241m.g, Carubv10021520m.g, Carubv10021480m.g, Carubv10019589m.g, Carubv10025632m.g,
Carubv10019902m.g, Carubv10018017m.g, Carubv10010493m.g, Carubv10006448m.g, Carubv10028622m.g, Carubv10022224m.g, Carubv10014198m.g, Carubv10022291m.g, Carubv10017216m.g, Carubv10015630m.g, Carubv10019163m.g, Carubv10009062m.g, Carubv10025218m.g, Carubv10015656m.g, Carubv10005068m.g, Carubv10009920m.g, Carubv10014656m.g, Carubv10002408m.g, Carubv10015957m.g, Carubv10020469m.g, Carubv10019970m.g, Carubv10011737m.g, Carubv10021804m.g, Carubv10010100m.g, Carubv10026815m.g,
Carubv10018673m.g, Carubv10022427m.g, Carubv10003520m.g, Carubv10021190m.g, Carubv10012493m.g, Carubv10003683m.g, Carubv10007048m.g, Carubv10011180m.g, Carubv10008744m.g, Carubv10010507m.g, Carubv10011224m.g, Carubv10014670m.g, Carubv10003386m.g, Carubv10005191m.g, Carubv10025760m.g, Carubv10022360m.g, Carubv10020973m.g, Carubv10009674m.g, Carubv10022174m.g, Carubv10008200m.g, Carubv10025158m.g, Carubv10006396m.g, Carubv10021263m.g, Carubv10014378m.g, Carubv10009803m.g,
Carubv10003725m.g, Carubv10011987m.g, Carubv10011301m.g, Carubv10012169m.g, Carubv10002262m.g, Carubv10023129m.g, Carubv10003277m.g, Carubv10019861m.g, Carubv10021033m.g, Carubv10010413m.g, Carubv10006984m.g, Carubv10028351m.g, Carubv10027047m.g, Carubv10002363m.g, Carubv10019315m.g, Carubv10019783m.g, Carubv10011096m.g, Carubv10026111m.g, Carubv10011616m.g, Carubv10007296m.g, Carubv10007835m.g, Carubv10007586m.g, Carubv10000518m.g, Carubv10027378m.g, Carubv10008673m.g,
Carubv10026913m.g, Carubv10025061m.g, Carubv10016892m.g, Carubv10022366m.g, Carubv10019083m.g, Carubv10019169m.g, Carubv10009313m.g, Carubv10007297m.g, Carubv10024780m.g, Carubv10005788m.g, Carubv10018123m.g, Carubv10024569m.g, Carubv10028594m.g, Carubv10004987m.g, Carubv10026402m.g, Carubv10004336m.g, Carubv10024067m.g, Carubv10026481m.g, Carubv10007722m.g, Carubv10022943m.g, Carubv10001335m.g, Carubv10018031m.g, Carubv10018030m.g, Carubv10012865m.g, Carubv10003537m.g,
Carubv10006309m.g, Carubv10017549m.g, Carubv10000883m.g, Carubv10012624m.g, Carubv10002543m.g, Carubv10013471m.g, Carubv10013152m.g, Carubv10025192m.g, Carubv10013371m.g, Carubv10002414m.g, Carubv10022407m.g, Carubv10014115m.g, Carubv10010657m.g, Carubv10020665m.g, Carubv10016346m.g, Carubv10018630m.g, Carubv10010978m.g, Carubv10020834m.g, Carubv10018320m.g, Carubv10019005m.g, Carubv10009634m.g, Carubv10024703m.g, Carubv10001641m.g, Carubv10012103m.g, Carubv10007351m.g,
Carubv10023215m.g, Carubv10020408m.g, Carubv10008626m.g, Carubv10010944m.g, Carubv10018551m.g, Carubv10018849m.g, Carubv10027565m.g, Carubv10013959m.g, Carubv10027829m.g, Carubv10010383m.g, Carubv10022828m.g, Carubv10024413m.g, Carubv10021297m.g, Carubv10002589m.g, Carubv10013521m.g, Carubv10019685m.g, Carubv10008663m.g, Carubv10007450m.g, Carubv10007000m.g, Carubv10025400m.g, Carubv10011155m.g, Carubv10000573m.g, Carubv10013272m.g, Carubv10019465m.g, Carubv10002203m.g,
Carubv10018925m.g, Carubv10003628m.g, Carubv10027386m.g, Carubv10008334m.g, Carubv10011598m.g, Carubv10028186m.g, Carubv10022147m.g, Carubv10012217m.g, Carubv10010431m.g, Carubv10024774m.g, Carubv10008854m.g, Carubv10017850m.g, Carubv10005035m.g, Carubv10025880m.g, Carubv10022810m.g, Carubv10011519m.g, Carubv10024683m.g, Carubv10023837m.g, Carubv10011950m.g, Carubv10025302m.g, Carubv10027553m.g, Carubv10018938m.g, Carubv10022819m.g, Carubv10015991m.g, Carubv10011825m.g,
Carubv10009490m.g, Carubv10005652m.g, Carubv10000116m.g, Carubv10002213m.g, Carubv10000693m.g, Carubv10022142m.g, Carubv10006819m.g, Carubv10022933m.g, Carubv10023093m.g, Carubv10023125m.g, Carubv10024721m.g, Carubv10012101m.g, Carubv10007039m.g, Carubv10026172m.g, Carubv10007530m.g, Carubv10004341m.g, Carubv10024499m.g, Carubv10015564m.g, Carubv10008547m.g, Carubv10013524m.g, Carubv10021365m.g, Carubv10021030m.g, Carubv10015334m.g, Carubv10017903m.g, Carubv10012351m.g,
Carubv10000754m.g, Carubv10015448m.g, Carubv10024007m.g, Carubv10005546m.g, Carubv10026624m.g, Carubv10021608m.g, Carubv10019368m.g, Carubv10003704m.g, Carubv10007987m.g, Carubv10008341m.g, Carubv10006301m.g, Carubv10004705m.g, Carubv10004017m.g, Carubv10001425m.g, Carubv10024538m.g, Carubv10019139m.g, Carubv10015069m.g, Carubv10003332m.g, Carubv10023037m.g, Carubv10001403m.g, Carubv10005772m.g, Carubv10016200m.g, Carubv10011461m.g, Carubv10006433m.g, Carubv10011999m.g,
Carubv10027954m.g, Carubv10004464m.g, Carubv10007119m.g, Carubv10006967m.g, Carubv10012580m.g, Carubv10025307m.g, Carubv10008255m.g, Carubv10011563m.g, Carubv10014243m.g, Carubv10021798m.g, Carubv10015595m.g, Carubv10016214m.g, Carubv10024420m.g, Carubv10004260m.g, Carubv10026376m.g, Carubv10018237m.g, Carubv10026389m.g, Carubv10026590m.g, Carubv10010941m.g, Carubv10015392m.g, Carubv10013258m.g, Carubv10017448m.g, Carubv10006622m.g, Carubv10007850m.g, Carubv10027475m.g,
Carubv10009443m.g, Carubv10013783m.g, Carubv10006862m.g, Carubv10026271m.g, Carubv10003023m.g, Carubv10020009m.g, Carubv10022972m.g, Carubv10019405m.g, Carubv10015872m.g, Carubv10003918m.g, Carubv10010685m.g, Carubv10006187m.g, Carubv10018783m.g, Carubv10028444m.g, Carubv10009900m.g, Carubv10028275m.g, Carubv10003031m.g, Carubv10010406m.g, Carubv10003614m.g, Carubv10027742m.g, Carubv10004156m.g, Carubv10006012m.g, Carubv10015436m.g, Carubv10012506m.g, Carubv10024473m.g,
Carubv10003549m.g, Carubv10022371m.g, Carubv10015310m.g, Carubv10014738m.g, Carubv10025110m.g, Carubv10005703m.g, Carubv10025204m.g, Carubv10008122m.g, Carubv10014688m.g, Carubv10001615m.g, Carubv10027136m.g, Carubv10003721m.g, Carubv10003137m.g, Carubv10009748m.g, Carubv10023679m.g, Carubv10000214m.g, Carubv10012383m.g, Carubv10010355m.g, Carubv10008623m.g, Carubv10025703m.g, Carubv10018425m.g, Carubv10024500m.g, Carubv10007715m.g, Carubv10018774m.g, Carubv10009477m.g,
Carubv10001822m.g, Carubv10018094m.g, Carubv10008742m.g, Carubv10022382m.g, Carubv10007782m.g, Carubv10006031m.g, Carubv10016750m.g, Carubv10025227m.g, Carubv10005949m.g, Carubv10025029m.g, Carubv10012707m.g, Carubv10000998m.g, Carubv10007980m.g, Carubv10019115m.g, Carubv10021270m.g, Carubv10008192m.g, Carubv10010495m.g, Carubv10010619m.g, Carubv10022775m.g, Carubv10013834m.g, Carubv10009567m.g, Carubv10004375m.g, Carubv10017508m.g, Carubv10000350m.g, Carubv10002941m.g,
Carubv10028471m.g, Carubv10004663m.g, Carubv10010408m.g, Carubv10023400m.g, Carubv10006959m.g, Carubv10019063m.g, Carubv10025979m.g, Carubv10020726m.g, Carubv10004492m.g, Carubv10010901m.g, Carubv10011797m.g, Carubv10018956m.g, Carubv10025078m.g, Carubv10013840m.g, Carubv10000647m.g, Carubv10006566m.g, Carubv10025462m.g, Carubv10012355m.g, Carubv10010871m.g, Carubv10016620m.g, Carubv10019529m.g, Carubv10016148m.g, Carubv10001419m.g, Carubv10019705m.g, Carubv10017065m.g,
Carubv10025836m.g, Carubv10024603m.g, Carubv10003437m.g, Carubv10006691m.g, Carubv10016835m.g, Carubv10010582m.g, Carubv10002913m.g, Carubv10016179m.g, Carubv10001255m.g, Carubv10025265m.g, Carubv10006757m.g, Carubv10008567m.g, Carubv10001076m.g, Carubv10016780m.g, Carubv10018654m.g, Carubv10024726m.g, Carubv10007703m.g, Carubv10027509m.g, Carubv10010489m.g, Carubv10012434m.g, Carubv10001823m.g, Carubv10027774m.g, Carubv10009992m.g, Carubv10006469m.g, Carubv10015375m.g,
Carubv10018315m.g, Carubv10025196m.g, Carubv10000401m.g, Carubv10000002m.g, Carubv10005097m.g, Carubv10026392m.g, Carubv10001676m.g, Carubv10022673m.g, Carubv10002940m.g, Carubv10016466m.g, Carubv10022571m.g, Carubv10003942m.g, Carubv10014635m.g, Carubv10020378m.g, Carubv10011779m.g, Carubv10003496m.g, Carubv10020430m.g, Carubv10000168m.g, Carubv10020683m.g, Carubv10001131m.g, Carubv10022816m.g, Carubv10028689m.g, Carubv10003944m.g, Carubv10022457m.g, Carubv10028638m.g,
Carubv10007064m.g, Carubv10020871m.g, Carubv10010997m.g, Carubv10002279m.g, Carubv10025254m.g, Carubv10028373m.g, Carubv10013880m.g, Carubv10023695m.g, Carubv10014966m.g, Carubv10002618m.g, Carubv10018555m.g, Carubv10026991m.g, Carubv10023230m.g, Carubv10008253m.g, Carubv10020220m.g, Carubv10013865m.g, Carubv10019079m.g, Carubv10016707m.g, Carubv10007592m.g, Carubv10008099m.g, Carubv10005841m.g, Carubv10021680m.g, Carubv10024440m.g, Carubv10017083m.g, Carubv10020461m.g,
Carubv10003675m.g, Carubv10007540m.g, Carubv10003324m.g, Carubv10019696m.g, Carubv10003393m.g, Carubv10001432m.g, Carubv10010662m.g, Carubv10012466m.g, Carubv10027821m.g, Carubv10014609m.g, Carubv10000713m.g, Carubv10009460m.g, Carubv10026785m.g, Carubv10024798m.g, Carubv10004459m.g, Carubv10020477m.g, Carubv10006802m.g, Carubv10016558m.g, Carubv10004482m.g, Carubv10018299m.g, Carubv10019360m.g, Carubv10013578m.g, Carubv10005945m.g, Carubv10025338m.g, Carubv10005937m.g,
Carubv10002098m.g, Carubv10017408m.g, Carubv10010706m.g, Carubv10027360m.g, Carubv10001794m.g, Carubv10009341m.g, Carubv10023511m.g, Carubv10015293m.g, Carubv10006001m.g, Carubv10028303m.g, Carubv10015976m.g, Carubv10026661m.g, Carubv10007838m.g, Carubv10028034m.g, Carubv10020375m.g, Carubv10021399m.g, Carubv10025398m.g, Carubv10003234m.g, Carubv10013215m.g, Carubv10017364m.g, Carubv10025367m.g, Carubv10007755m.g, Carubv10026572m.g, Carubv10023029m.g, Carubv10022279m.g,
Carubv10009323m.g, Carubv10021098m.g, Carubv10019546m.g, Carubv10012528m.g, Carubv10020593m.g, Carubv10024591m.g, Carubv10001894m.g, Carubv10012879m.g, Carubv10024376m.g, Carubv10008127m.g, Carubv10015716m.g, Carubv10011815m.g, Carubv10022480m.g, Carubv10026297m.g, Carubv10017457m.g, Carubv10011535m.g, Carubv10022961m.g, Carubv10007408m.g, Carubv10027590m.g, Carubv10011629m.g, Carubv10002586m.g, Carubv10016357m.g, Carubv10000977m.g, Carubv10025135m.g, Carubv10016591m.g,
Carubv10013878m.g, Carubv10014561m.g, Carubv10022345m.g, Carubv10007184m.g, Carubv10015363m.g, Carubv10024100m.g, Carubv10019324m.g, Carubv10024178m.g, Carubv10004082m.g, Carubv10028391m.g, Carubv10025411m.g, Carubv10024328m.g, Carubv10025309m.g, Carubv10018407m.g, Carubv10021518m.g, Carubv10023342m.g, Carubv10013264m.g, Carubv10006601m.g, Carubv10018890m.g, Carubv10025626m.g, Carubv10007495m.g, Carubv10004839m.g, Carubv10020713m.g, Carubv10020569m.g, Carubv10017717m.g,
Carubv10026853m.g, Carubv10017559m.g, Carubv10023871m.g, Carubv10009006m.g, Carubv10026962m.g, Carubv10007214m.g, Carubv10019459m.g, Carubv10021404m.g, Carubv10022046m.g, Carubv10003335m.g, Carubv10008822m.g, Carubv10014682m.g, Carubv10022172m.g, Carubv10027278m.g, Carubv10007294m.g, Carubv10003668m.g, Carubv10011913m.g, Carubv10028441m.g, Carubv10017226m.g, Carubv10012007m.g, Carubv10021824m.g, Carubv10020507m.g, Carubv10000851m.g, Carubv10007446m.g, Carubv10008553m.g,
Carubv10009816m.g, Carubv10006371m.g, Carubv10025964m.g, Carubv10007361m.g, Carubv10007015m.g, Carubv10003301m.g, Carubv10021851m.g, Carubv10005549m.g, Carubv10017183m.g, Carubv10007476m.g, Carubv10021495m.g, Carubv10012015m.g, Carubv10002598m.g, Carubv10025184m.g, Carubv10015504m.g, Carubv10016086m.g, Carubv10016188m.g, Carubv10010126m.g, Carubv10003153m.g, Carubv10012284m.g, Carubv10010586m.g, Carubv10011397m.g, Carubv10011871m.g, Carubv10011579m.g, Carubv10014648m.g,
Carubv10022156m.g, Carubv10012073m.g, Carubv10016242m.g, Carubv10007123m.g, Carubv10005619m.g, Carubv10012397m.g, Carubv10025569m.g, Carubv10021546m.g, Carubv10001893m.g, Carubv10006730m.g, Carubv10015188m.g, Carubv10021735m.g, Carubv10016430m.g, Carubv10018751m.g, Carubv10028055m.g, Carubv10003280m.g, Carubv10026169m.g, Carubv10024861m.g, Carubv10024575m.g, Carubv10020707m.g, Carubv10016517m.g, Carubv10003392m.g, Carubv10007871m.g, Carubv10025297m.g, Carubv10005125m.g,
Carubv10010412m.g, Carubv10018296m.g, Carubv10018362m.g, Carubv10001782m.g, Carubv10021355m.g, Carubv10026432m.g, Carubv10000996m.g, Carubv10001705m.g, Carubv10004629m.g, Carubv10009317m.g, Carubv10018477m.g, Carubv10021156m.g, Carubv10012421m.g, Carubv10015003m.g, Carubv10024166m.g, Carubv10022088m.g, Carubv10012910m.g, Carubv10016134m.g, Carubv10002126m.g, Carubv10007635m.g, Carubv10004580m.g, Carubv10007603m.g, Carubv10000791m.g, Carubv10028664m.g, Carubv10009507m.g,
Carubv10015737m.g, Carubv10005606m.g, Carubv10019828m.g, Carubv10017391m.g, Carubv10007334m.g, Carubv10018434m.g, Carubv10000122m.g, Carubv10025065m.g, Carubv10022062m.g, Carubv10016837m.g, Carubv10027339m.g, Carubv10019475m.g, Carubv10028462m.g, Carubv10022334m.g, Carubv10027856m.g, Carubv10015111m.g, Carubv10028320m.g, Carubv10015669m.g, Carubv10012446m.g, Carubv10026209m.g, Carubv10017704m.g, Carubv10026879m.g, Carubv10000860m.g, Carubv10022466m.g, Carubv10017753m.g,
Carubv10020842m.g, Carubv10012692m.g, Carubv10023974m.g, Carubv10020374m.g, Carubv10022155m.g, Carubv10024904m.g, Carubv10013717m.g, Carubv10000586m.g, Carubv10006735m.g, Carubv10015852m.g, Carubv10028616m.g, Carubv10003587m.g, Carubv10002331m.g, Carubv10010973m.g, Carubv10008981m.g, Carubv10008764m.g, Carubv10023691m.g, Carubv10027866m.g, Carubv10024536m.g, Carubv10007706m.g, Carubv10001749m.g, Carubv10011587m.g, Carubv10026613m.g, Carubv10020185m.g, Carubv10018580m.g,
Carubv10008126m.g, Carubv10012804m.g, Carubv10005584m.g, Carubv10013545m.g, Carubv10009235m.g, Carubv10015039m.g, Carubv10012500m.g, Carubv10022343m.g, Carubv10019377m.g, Carubv10025640m.g, Carubv10005146m.g, Carubv10012497m.g, Carubv10021208m.g, Carubv10027798m.g, Carubv10027145m.g, Carubv10025593m.g, Carubv10002297m.g, Carubv10011333m.g, Carubv10014671m.g, Carubv10006615m.g, Carubv10002563m.g, Carubv10019553m.g, Carubv10004293m.g, Carubv10010377m.g, Carubv10010716m.g,
Carubv10027459m.g, Carubv10011854m.g, Carubv10005153m.g, Carubv10007006m.g, Carubv10018702m.g, Carubv10017716m.g, Carubv10020443m.g, Carubv10016344m.g, Carubv10012604m.g, Carubv10008236m.g, Carubv10003259m.g, Carubv10018904m.g, Carubv10001175m.g, Carubv10007245m.g, Carubv10004491m.g, Carubv10020756m.g, Carubv10006484m.g, Carubv10024222m.g, Carubv10024635m.g, Carubv10007876m.g, Carubv10025143m.g, Carubv10000556m.g, Carubv10023650m.g, Carubv10002081m.g, Carubv10019354m.g,
Carubv10005799m.g, Carubv10001377m.g, Carubv10025743m.g, Carubv10020135m.g, Carubv10023867m.g, Carubv10021602m.g, Carubv10018761m.g, Carubv10028384m.g, Carubv10027585m.g, Carubv10012884m.g, Carubv10003566m.g, Carubv10027533m.g, Carubv10018195m.g, Carubv10007961m.g, Carubv10028392m.g, Carubv10008942m.g, Carubv10008986m.g, Carubv10027454m.g, Carubv10008746m.g, Carubv10015696m.g, Carubv10018874m.g, Carubv10027312m.g, Carubv10006410m.g, Carubv10027072m.g, Carubv10009940m.g,
Carubv10024957m.g, Carubv10000748m.g, Carubv10004613m.g, Carubv10025496m.g, Carubv10017008m.g, Carubv10011504m.g, Carubv10023879m.g, Carubv10027599m.g, Carubv10002286m.g, Carubv10007321m.g, Carubv10007145m.g, Carubv10023698m.g, Carubv10006195m.g, Carubv10025834m.g, Carubv10016231m.g, Carubv10005697m.g, Carubv10010998m.g, Carubv10027985m.g, Carubv10019011m.g, Carubv10012731m.g, Carubv10007727m.g, Carubv10025255m.g, Carubv10005124m.g, Carubv10008939m.g, Carubv10015033m.g,
Carubv10017219m.g, Carubv10020816m.g, Carubv10012234m.g, Carubv10003803m.g, Carubv10009740m.g, Carubv10027986m.g, Carubv10015420m.g, Carubv10016423m.g, Carubv10002429m.g, Carubv10002930m.g, Carubv10001476m.g, Carubv10010881m.g, Carubv10027547m.g, Carubv10023713m.g, Carubv10009522m.g, Carubv10006902m.g, Carubv10003193m.g, Carubv10007372m.g, Carubv10024752m.g, Carubv10018020m.g, Carubv10017327m.g, Carubv10006830m.g, Carubv10005515m.g, Carubv10021387m.g, Carubv10009421m.g,
Carubv10025435m.g, Carubv10002898m.g, Carubv10006304m.g, Carubv10014429m.g, Carubv10011283m.g, Carubv10024826m.g, Carubv10023142m.g, Carubv10016463m.g, Carubv10025272m.g, Carubv10011032m.g, Carubv10015645m.g, Carubv10012145m.g, Carubv10007362m.g, Carubv10004035m.g, Carubv10019286m.g, Carubv10012385m.g, Carubv10014225m.g, Carubv10002982m.g, Carubv10010584m.g, Carubv10022250m.g, Carubv10009591m.g, Carubv10002013m.g, Carubv10015604m.g, Carubv10013806m.g, Carubv10013666m.g,
Carubv10002433m.g, Carubv10006201m.g, Carubv10007198m.g, Carubv10006816m.g, Carubv10013805m.g, Carubv10015561m.g, Carubv10000215m.g, Carubv10010854m.g, Carubv10024464m.g, Carubv10021870m.g, Carubv10023870m.g, Carubv10017977m.g, Carubv10015819m.g, Carubv10017705m.g, Carubv10025969m.g, Carubv10024693m.g, Carubv10007019m.g, Carubv10003479m.g, Carubv10015757m.g, Carubv10027055m.g, Carubv10022554m.g, Carubv10012511m.g, Carubv10011955m.g, Carubv10025700m.g, Carubv10008337m.g,
Carubv10006860m.g, Carubv10009047m.g, Carubv10001155m.g, Carubv10018993m.g, Carubv10008195m.g, Carubv10012544m.g, Carubv10025155m.g, Carubv10013687m.g, Carubv10021995m.g, Carubv10011318m.g, Carubv10003433m.g, Carubv10001856m.g, Carubv10013169m.g, Carubv10002453m.g, Carubv10008889m.g, Carubv10013499m.g, Carubv10023462m.g, Carubv10024445m.g, Carubv10015688m.g, Carubv10012871m.g, Carubv10004354m.g, Carubv10008608m.g, Carubv10021245m.g, Carubv10013099m.g, Carubv10014148m.g,
Carubv10027653m.g, Carubv10006731m.g, Carubv10019544m.g, Carubv10026071m.g, Carubv10003540m.g, Carubv10005714m.g, Carubv10024769m.g, Carubv10000197m.g, Carubv10021515m.g, Carubv10004277m.g, Carubv10023451m.g, Carubv10010465m.g, Carubv10026159m.g, Carubv10006937m.g, Carubv10024551m.g, Carubv10019343m.g, Carubv10002499m.g, Carubv10003519m.g, Carubv10013964m.g, Carubv10000869m.g, Carubv10000311m.g, Carubv10020576m.g, Carubv10022008m.g, Carubv10012119m.g, Carubv10018028m.g,
Carubv10021873m.g, Carubv10018438m.g, Carubv10000580m.g, Carubv10010592m.g, Carubv10012302m.g, Carubv10015092m.g, Carubv10012693m.g, Carubv10003768m.g, Carubv10028307m.g, Carubv10002564m.g, Carubv10012285m.g, Carubv10012166m.g, Carubv10019187m.g, Carubv10027461m.g, Carubv10001555m.g, Carubv10015403m.g, Carubv10012789m.g, Carubv10011358m.g, Carubv10013804m.g, Carubv10013823m.g, Carubv10011694m.g, Carubv10027374m.g, Carubv10016005m.g, Carubv10014702m.g, Carubv10017762m.g,
Carubv10006426m.g, Carubv10018681m.g, Carubv10027900m.g, Carubv10005230m.g, Carubv10014463m.g, Carubv10000468m.g, Carubv10019983m.g, Carubv10028453m.g, Carubv10009754m.g, Carubv10005759m.g, Carubv10006687m.g, Carubv10007256m.g, Carubv10002484m.g, Carubv10015691m.g, Carubv10020709m.g, Carubv10021950m.g, Carubv10019547m.g, Carubv10006529m.g, Carubv10022295m.g, Carubv10006487m.g, Carubv10025656m.g, Carubv10025490m.g, Carubv10022467m.g, Carubv10003311m.g, Carubv10022954m.g,
Carubv10009851m.g, Carubv10022536m.g, Carubv10020877m.g, Carubv10024746m.g, Carubv10007561m.g, Carubv10023217m.g, Carubv10018566m.g, Carubv10005074m.g, Carubv10018656m.g, Carubv10003945m.g, Carubv10021249m.g, Carubv10019452m.g, Carubv10019185m.g, Carubv10003279m.g, Carubv10005212m.g, Carubv10015438m.g, Carubv10001026m.g, Carubv10005188m.g, Carubv10008264m.g, Carubv10003791m.g, Carubv10019215m.g, Carubv10007183m.g, Carubv10016819m.g, Carubv10003542m.g, Carubv10022706m.g,
Carubv10017777m.g, Carubv10004754m.g, Carubv10015770m.g, Carubv10000951m.g, Carubv10018820m.g, Carubv10003078m.g, Carubv10024924m.g, Carubv10015170m.g, Carubv10022537m.g, Carubv10009044m.g, Carubv10002312m.g, Carubv10008439m.g, Carubv10007176m.g, Carubv10003051m.g, Carubv10027492m.g, Carubv10009724m.g, Carubv10014203m.g, Carubv10007188m.g, Carubv10022682m.g, Carubv10015463m.g, Carubv10015825m.g, Carubv10015346m.g, Carubv10007921m.g, Carubv10003670m.g, Carubv10007682m.g,
Carubv10018503m.g, Carubv10007857m.g, Carubv10022171m.g, Carubv10006667m.g, Carubv10006996m.g, Carubv10022926m.g, Carubv10014107m.g, Carubv10027605m.g, Carubv10003696m.g, Carubv10002544m.g, Carubv10010703m.g, Carubv10016984m.g, Carubv10019919m.g, Carubv10021683m.g, Carubv10016141m.g, Carubv10002520m.g, Carubv10023819m.g, Carubv10003030m.g, Carubv10021420m.g, Carubv10009619m.g, Carubv10021782m.g, Carubv10007678m.g, Carubv10006302m.g, Carubv10012538m.g, Carubv10024704m.g,
Carubv10003205m.g, Carubv10002486m.g, Carubv10008815m.g, Carubv10027587m.g, Carubv10022443m.g, Carubv10016074m.g, Carubv10010989m.g, Carubv10008821m.g, Carubv10009192m.g, Carubv10015758m.g, Carubv10004025m.g, Carubv10017976m.g, Carubv10007907m.g, Carubv10009654m.g, Carubv10015713m.g, Carubv10010859m.g, Carubv10005242m.g, Carubv10028132m.g, Carubv10024678m.g, Carubv10025920m.g, Carubv10001230m.g, Carubv10007033m.g, Carubv10028699m.g, Carubv10028053m.g, Carubv10024496m.g,
Carubv10012011m.g, Carubv10028526m.g, Carubv10025756m.g, Carubv10027417m.g, Carubv10022273m.g, Carubv10012420m.g, Carubv10016276m.g, Carubv10026739m.g, Carubv10007161m.g, Carubv10028599m.g, Carubv10024530m.g, Carubv10018317m.g, Carubv10012455m.g, Carubv10014756m.g, Carubv10021236m.g, Carubv10009675m.g, Carubv10025113m.g, Carubv10028285m.g, Carubv10013778m.g, Carubv10003682m.g, Carubv10010418m.g, Carubv10017332m.g, Carubv10006133m.g, Carubv10021169m.g, Carubv10006832m.g,
Carubv10026137m.g, Carubv10011733m.g, Carubv10004661m.g, Carubv10012727m.g, Carubv10009430m.g, Carubv10005295m.g, Carubv10026157m.g, Carubv10010738m.g, Carubv10027997m.g, Carubv10012334m.g, Carubv10004329m.g, Carubv10016855m.g, Carubv10006913m.g, Carubv10023832m.g, Carubv10020810m.g, Carubv10020608m.g, Carubv10028667m.g, Carubv10013038m.g, Carubv10003733m.g, Carubv10014675m.g, Carubv10006147m.g, Carubv10028314m.g, Carubv10004287m.g, Carubv10013203m.g, Carubv10023692m.g,
Carubv10027086m.g, Carubv10006965m.g, Carubv10025417m.g, Carubv10018258m.g, Carubv10009438m.g, Carubv10019597m.g, Carubv10007496m.g, Carubv10026459m.g, Carubv10011929m.g, Carubv10028499m.g, Carubv10003219m.g, Carubv10018385m.g, Carubv10003270m.g, Carubv10020539m.g, Carubv10014490m.g, Carubv10011920m.g, Carubv10015350m.g, Carubv10016166m.g, Carubv10012708m.g, Carubv10007656m.g, Carubv10021714m.g, Carubv10024961m.g, Carubv10017729m.g, Carubv10015430m.g, Carubv10027066m.g,
Carubv10017069m.g, Carubv10000074m.g, Carubv10017586m.g, Carubv10007381m.g, Carubv10018151m.g, Carubv10004479m.g, Carubv10017143m.g, Carubv10019240m.g, Carubv10024818m.g, Carubv10002247m.g, Carubv10015280m.g, Carubv10027955m.g, Carubv10018008m.g, Carubv10013190m.g, Carubv10026279m.g, Carubv10003828m.g, Carubv10003652m.g, Carubv10027214m.g, Carubv10001001m.g, Carubv10017995m.g, Carubv10025324m.g, Carubv10027031m.g, Carubv10011890m.g, Carubv10022194m.g, Carubv10000934m.g,
Carubv10002980m.g, Carubv10012014m.g, Carubv10021990m.g, Carubv10028252m.g, Carubv10028420m.g, Carubv10015635m.g, Carubv10013867m.g, Carubv10015937m.g, Carubv10006725m.g, Carubv10012375m.g, Carubv10001665m.g, Carubv10018388m.g, Carubv10016315m.g, Carubv10009481m.g, Carubv10018781m.g, Carubv10022029m.g, Carubv10025701m.g, Carubv10002632m.g, Carubv10015735m.g, Carubv10009346m.g, Carubv10023956m.g, Carubv10019356m.g, Carubv10019472m.g, Carubv10003217m.g, Carubv10007331m.g,
Carubv10010175m.g, Carubv10016288m.g, Carubv10002709m.g, Carubv10011956m.g, Carubv10014832m.g, Carubv10006971m.g, Carubv10024531m.g, Carubv10012750m.g, Carubv10026312m.g, Carubv10019067m.g, Carubv10003863m.g, Carubv10008730m.g, Carubv10022227m.g, Carubv10027364m.g, Carubv10022533m.g, Carubv10017480m.g, Carubv10015822m.g, Carubv10004360m.g, Carubv10002390m.g, Carubv10020383m.g, Carubv10022957m.g, Carubv10002051m.g, Carubv10011676m.g, Carubv10012715m.g, Carubv10011546m.g,
Carubv10007784m.g, Carubv10019110m.g, Carubv10026965m.g, Carubv10021908m.g, Carubv10028280m.g, Carubv10005244m.g, Carubv10007872m.g, Carubv10012918m.g, Carubv10024644m.g, Carubv10002434m.g, Carubv10025418m.g, Carubv10022267m.g, Carubv10020132m.g, Carubv10011912m.g, Carubv10018883m.g, Carubv10012595m.g, Carubv10025669m.g, Carubv10022242m.g, Carubv10004780m.g, Carubv10025596m.g, Carubv10020252m.g, Carubv10018303m.g, Carubv10016034m.g, Carubv10022247m.g, Carubv10005103m.g,
Carubv10000269m.g, Carubv10010216m.g, Carubv10012974m.g, Carubv10020110m.g, Carubv10009061m.g, Carubv10015120m.g, Carubv10014357m.g, Carubv10012475m.g, Carubv10000628m.g, Carubv10012779m.g, Carubv10012427m.g, Carubv10027980m.g, Carubv10007963m.g, Carubv10024579m.g, Carubv10003114m.g, Carubv10018526m.g, Carubv10015570m.g, Carubv10013977m.g, Carubv10019193m.g, Carubv10024352m.g, Carubv10028089m.g, Carubv10011082m.g, Carubv10024581m.g, Carubv10025477m.g, Carubv10023206m.g,
Carubv10019968m.g, Carubv10019606m.g, Carubv10002985m.g, Carubv10007239m.g, Carubv10002518m.g, Carubv10011273m.g, Carubv10009157m.g, Carubv10003152m.g, Carubv10014510m.g, Carubv10000294m.g, Carubv10004662m.g, Carubv10002816m.g, Carubv10011091m.g, Carubv10021402m.g, Carubv10006728m.g, Carubv10019690m.g, Carubv10005633m.g, Carubv10015198m.g, Carubv10000649m.g, Carubv10015718m.g, Carubv10027636m.g, Carubv10008803m.g, Carubv10001149m.g, Carubv10016304m.g, Carubv10002403m.g,
Carubv10018806m.g, Carubv10004480m.g, Carubv10012726m.g, Carubv10006698m.g, Carubv10002482m.g, Carubv10025136m.g, Carubv10007938m.g, Carubv10017938m.g, Carubv10009429m.g, Carubv10021944m.g, Carubv10027818m.g, Carubv10003745m.g, Carubv10014214m.g, Carubv10021711m.g, Carubv10028341m.g, Carubv10020605m.g, Carubv10022077m.g, Carubv10023785m.g, Carubv10027552m.g, Carubv10019093m.g, Carubv10006224m.g, Carubv10020996m.g, Carubv10007082m.g, Carubv10004327m.g, Carubv10013114m.g,
Carubv10009857m.g, Carubv10015396m.g, Carubv10024383m.g, Carubv10000715m.g, Carubv10007601m.g, Carubv10007062m.g
